One subsystem of Lactobacillus plantarum subsp. argentoratensis DSM 16365 (Tjmoutinho/Lactobacillus), a genome-scale metabolic model of Lactiplantibacillus argentoratensis DSM 16365: 3 reactions and 3 genes.
The model file names no subsystems; reactions are grouped by the subsystem or pathway that their identifiers have in BiGG, VMH, KEGG or MetaCyc, so a group may be only a fragment of its pathway.

1. N-Acetyl-beta-alanine amidohydrolase, EC 3.5.1.21
   H2O + N-Acetyl-beta-alanine <-> Acetate + beta-Alanine  (cytosol)
   Genes: 1423831_._3_._peg_._2754

2. beta-alanyl-CoA ammonia-lyase (acryloyl-CoA-forming), EC 4.3.1.6
   beta-Alanyl-CoA <-> NH3 + Acrylyl-CoA  (cytosol)
   Genes: 1423831_._3_._peg_._1669

3. L-aspartate 1-carboxy-lyase (beta-alanine-forming), EC 4.1.1.11, 4.1.1.15
   L-Aspartate + H+ -> CO2 + beta-Alanine  (cytosol)
   Genes: 1423831_._3_._peg_._3156

Genes: 1423831_._3_._peg_._2754, 1423831_._3_._peg_._1669, 1423831_._3_._peg_._3156

Subsystem: beta-Alanine metabolism